Triacylglycerol biosynthesis in Novosphingobium kunmingense

Class: Glycerolipid metabolism. Proteins placed by automatic annotation (unreviewed entries).

Member: diacylglycerol O-acyltransferase (EC 2.3.1.20). Genes: B0I00_1975 (A0A2N0H625)
  an acyl-CoA + a 1,2-diacyl-sn-glycerol = a triacyl-sn-glycerol + CoA [RHEA:10868]
